IMP biosynthesis via salvage pathway in Rhodovulum adriaticum

Class: Purine metabolism. Proteins placed by automatic annotation (unreviewed entries).

Sub-pathway: IMP from hypoxanthine
Step 1 of 1: hypoxanthine phosphoribosyltransferase (EC 2.4.2.8). Genes: EV656_10450 (A0A4R2NNJ9)
  GMP + diphosphate = guanine + 5-phospho-alpha-D-ribose 1-diphosphate [RHEA:25424]
  IMP + diphosphate = hypoxanthine + 5-phospho-alpha-D-ribose 1-diphosphate [RHEA:17973]
